# Fatty acid degradation - Kwoniella mangroviensis
KEGG pathway kmg00071
Organism: Kwoniella mangroviensis (Eukaryotes > Fungi > Basidiomycetes > Tremellomycetes)
Genes are placed on KEGG's reference pathway by orthology. The organism may not use every step.
Class: Metabolism > Lipid metabolism

## beta-Oxidation (module M00087, complete in this genome)
1. Palmitoyl-CoA => trans-Hexadec-2-enoyl-CoA. Palmitoyl-CoA + FAD <=> trans-Hexadec-2-enoyl-CoA + FADH2 (R01279, EC 1.3.3.6, 1.3.8.7). Catalysed by acyl-CoA oxidase: I203_105076 (30168304); acyl-CoA dehydrogenase: I203_107177 (30161737), I203_106009 (30164300).
2. trans-Hexadec-2-enoyl-CoA <=> (S)-3-Hydroxyhexadecanoyl-CoA. (S)-3-Hydroxyhexadecanoyl-CoA <=> trans-Hexadec-2-enoyl-CoA + H2O (R04738, EC 4.2.1.17). Catalysed by enoyl-CoA hydratase: I203_103871 (30163848).
3. (S)-3-Hydroxyhexadecanoyl-CoA <=> 3-Oxopalmitoyl-CoA. (S)-3-Hydroxyhexadecanoyl-CoA + NAD+ <=> 3-Oxopalmitoyl-CoA + NADH + H+ (R04737, EC 1.1.1.35). Catalysed by 3-hydroxyacyl-CoA dehydrogenase: I203_103392 (30165912).
4. 3-Oxopalmitoyl-CoA <=> Tetradecanoyl-CoA + Acetyl-CoA. Tetradecanoyl-CoA + Acetyl-CoA <=> CoA + 3-Oxopalmitoyl-CoA (R03991, EC 2.3.1.16). Catalysed by acetyl-CoA acyltransferase 2: I203_105493 (30161116); acetyl-CoA acyltransferase 1: I203_105544 (30161167).
5. Tetradecanoyl-CoA => trans-Tetradec-2-enoyl-CoA. Tetradecanoyl-CoA + FAD <=> trans-Tetradec-2-enoyl-CoA + FADH2 (R03990, EC 1.3.3.6, 1.3.8.7). Catalysed by acyl-CoA oxidase: I203_105076; acyl-CoA dehydrogenase: I203_107177, I203_106009.
6. trans-Tetradec-2-enoyl-CoA <=> (S)-3-Hydroxytetradecanoyl-CoA. (S)-3-Hydroxytetradecanoyl-CoA <=> trans-Tetradec-2-enoyl-CoA + H2O (R04740, EC 4.2.1.17). Catalysed by enoyl-CoA hydratase: I203_103871.
7. (S)-3-Hydroxytetradecanoyl-CoA <=> 3-Oxotetradecanoyl-CoA. (S)-3-Hydroxytetradecanoyl-CoA + NAD+ <=> 3-Oxotetradecanoyl-CoA + NADH (R04739, EC 1.1.1.35). Catalysed by 3-hydroxyacyl-CoA dehydrogenase: I203_103392.
8. 3-Oxotetradecanoyl-CoA <=> Lauroyl-CoA + Acetyl-CoA. Lauroyl-CoA + Acetyl-CoA <=> CoA + 3-Oxotetradecanoyl-CoA (R03858, EC 2.3.1.16). Catalysed by acetyl-CoA acyltransferase 2: I203_105493; acetyl-CoA acyltransferase 1: I203_105544.
9. Lauroyl-CoA => 2-trans-Dodecenoyl-CoA. Lauroyl-CoA + FAD <=> 2-trans-Dodecenoyl-CoA + FADH2 (R03857, EC 1.3.3.6, 1.3.8.7). Catalysed by acyl-CoA oxidase: I203_105076; acyl-CoA dehydrogenase: I203_107177, I203_106009.
10. 2-trans-Dodecenoyl-CoA <=> (S)-3-Hydroxydodecanoyl-CoA. (S)-3-Hydroxydodecanoyl-CoA <=> 2-trans-Dodecenoyl-CoA + H2O (R04170, EC 4.2.1.17). Catalysed by enoyl-CoA hydratase: I203_103871.
11. (S)-3-Hydroxydodecanoyl-CoA <=> 3-Oxododecanoyl-CoA. (S)-3-Hydroxydodecanoyl-CoA + NAD+ <=> 3-Oxododecanoyl-CoA + NADH + H+ (R04741, EC 1.1.1.35). Catalysed by 3-hydroxyacyl-CoA dehydrogenase: I203_103392.
12. 3-Oxododecanoyl-CoA <=> Decanoyl-CoA + Acetyl-CoA. Decanoyl-CoA + Acetyl-CoA <=> CoA + 3-Oxododecanoyl-CoA (R04742, EC 2.3.1.16). Catalysed by acetyl-CoA acyltransferase 2: I203_105493; acetyl-CoA acyltransferase 1: I203_105544.
13. Decanoyl-CoA => trans-Dec-2-enoyl-CoA. Decanoyl-CoA + FAD <=> trans-Dec-2-enoyl-CoA + FADH2 (R04754, EC 1.3.3.6, 1.3.8.7). Catalysed by acyl-CoA oxidase: I203_105076; acyl-CoA dehydrogenase: I203_107177, I203_106009.
14. trans-Dec-2-enoyl-CoA <=> (S)-Hydroxydecanoyl-CoA. (S)-Hydroxydecanoyl-CoA <=> trans-Dec-2-enoyl-CoA + H2O (R04744, EC 4.2.1.17). Catalysed by enoyl-CoA hydratase: I203_103871.
15. (S)-Hydroxydecanoyl-CoA <=> 3-Oxodecanoyl-CoA. (S)-Hydroxydecanoyl-CoA + NAD+ <=> 3-Oxodecanoyl-CoA + NADH + H+ (R04743, EC 1.1.1.35). Catalysed by 3-hydroxyacyl-CoA dehydrogenase: I203_103392.
16. 3-Oxodecanoyl-CoA <=> Octanoyl-CoA + Acetyl-CoA. Octanoyl-CoA + Acetyl-CoA <=> CoA + 3-Oxodecanoyl-CoA (R03778, EC 2.3.1.16). Catalysed by acetyl-CoA acyltransferase 2: I203_105493; acetyl-CoA acyltransferase 1: I203_105544.
17. Octanoyl-CoA => trans-Oct-2-enoyl-CoA. Octanoyl-CoA + FAD <=> trans-Oct-2-enoyl-CoA + FADH2 (R03777, EC 1.3.3.6, 1.3.8.7). Catalysed by acyl-CoA oxidase: I203_105076; acyl-CoA dehydrogenase: I203_107177, I203_106009.
18. trans-Oct-2-enoyl-CoA <=> (S)-3-Hydroxyoctanoyl-CoA. (S)-3-Hydroxyoctanoyl-CoA <=> trans-Oct-2-enoyl-CoA + H2O (R04746, EC 4.2.1.17). Catalysed by enoyl-CoA hydratase: I203_103871.
19. (S)-3-Hydroxyoctanoyl-CoA <=> 3-Oxooctanoyl-CoA. (S)-3-Hydroxyoctanoyl-CoA + NAD+ <=> 3-Oxooctanoyl-CoA + NADH + H+ (R04745, EC 1.1.1.35). Catalysed by 3-hydroxyacyl-CoA dehydrogenase: I203_103392.
20. 3-Oxooctanoyl-CoA <=> Hexanoyl-CoA + Acetyl-CoA. Hexanoyl-CoA + Acetyl-CoA <=> CoA + 3-Oxooctanoyl-CoA (R04747, EC 2.3.1.16). Catalysed by acetyl-CoA acyltransferase 2: I203_105493; acetyl-CoA acyltransferase 1: I203_105544.
21. Hexanoyl-CoA => trans-Hex-2-enoyl-CoA. Hexanoyl-CoA + FAD <=> trans-Hex-2-enoyl-CoA + FADH2 (R04751, EC 1.3.3.6, 1.3.8.5, 1.3.8.7). Catalysed by acyl-CoA oxidase: I203_105076; acyl-CoA dehydrogenase: I203_107177, I203_106009; short-chain 2-methylacyl-CoA dehydrogenase: I203_101990 (30162999).
22. trans-Hex-2-enoyl-CoA <=> (S)-Hydroxyhexanoyl-CoA. (S)-Hydroxyhexanoyl-CoA <=> trans-Hex-2-enoyl-CoA + H2O (R04749, EC 4.2.1.17). Catalysed by enoyl-CoA hydratase: I203_103871.
23. (S)-Hydroxyhexanoyl-CoA <=> 3-Oxohexanoyl-CoA. (S)-Hydroxyhexanoyl-CoA + NAD+ <=> 3-Oxohexanoyl-CoA + NADH + H+ (R04748, EC 1.1.1.35). Catalysed by 3-hydroxyacyl-CoA dehydrogenase: I203_103392.
24. 3-Oxohexanoyl-CoA <=> Butanoyl-CoA + Acetyl-CoA. Acetyl-CoA + Butanoyl-CoA <=> CoA + 3-Oxohexanoyl-CoA (R01177, EC 2.3.1.16, 2.3.1.9). Catalysed by acetyl-CoA C-acetyltransferase: I203_101542 (30165408); acetyl-CoA acyltransferase 2: I203_105493; acetyl-CoA acyltransferase 1: I203_105544.
25. Butanoyl-CoA => Crotonoyl-CoA. Butanoyl-CoA + FAD <=> FADH2 + Crotonoyl-CoA (R01175, EC 1.3.3.6, 1.3.8.7). Catalysed by acyl-CoA oxidase: I203_105076; acyl-CoA dehydrogenase: I203_107177, I203_106009; short-chain 2-methylacyl-CoA dehydrogenase: I203_101990.
26. Crotonoyl-CoA <=> (S)-3-Hydroxybutanoyl-CoA. (S)-3-Hydroxybutanoyl-CoA <=> Crotonoyl-CoA + H2O (R03026, EC 4.2.1.17). Catalysed by enoyl-CoA hydratase: I203_103871.
27. (S)-3-Hydroxybutanoyl-CoA <=> Acetoacetyl-CoA. (S)-3-Hydroxybutanoyl-CoA + NAD+ <=> Acetoacetyl-CoA + NADH + H+ (R01975, EC 1.1.1.35). Catalysed by 3-hydroxyacyl-CoA dehydrogenase: I203_103392.
28. Acetoacetyl-CoA <=> Acetyl-CoA. 2 Acetyl-CoA <=> CoA + Acetoacetyl-CoA (R00238, EC 2.3.1.16, 2.3.1.9). Catalysed by acetyl-CoA C-acetyltransferase: I203_101542; acetyl-CoA acyltransferase 2: I203_105493; acetyl-CoA acyltransferase 1: I203_105544.

## Further reactions
  Hexadecanoic acid <=> Palmitoyl-CoA. ATP + Hexadecanoic acid + CoA <=> AMP + Palmitoyl-CoA + Diphosphate (R01280, EC 6.2.1.3). Catalysed by long-chain-fatty-acid---CoA ligase: I203_103794 (30163926), I203_101676 (30167055), I203_106464 (30167553).
  Glutaryl-CoA => Crotonoyl-CoA. Glutaryl-CoA + FAD <=> FADH2 + Crotonoyl-CoA + CO2 (R02487, EC 1.3.8.6). Catalysed by glutaryl-CoA dehydrogenase: I203_102483 (30166413).
  Primary alcohol <=> Aldehyde. Primary alcohol + NAD+ <=> Aldehyde + NADH + H+ (R00623, EC 1.1.1.1). Catalysed by S-(hydroxymethyl)glutathione dehydrogenase / alcohol dehydrogenase: I203_108601 (30168272); alcohol dehydrogenase, propanol-preferring: I203_104965 (30159904).
  Aldehyde <=> Fatty acid. Aldehyde + NAD+ + H2O <=> Fatty acid + NADH + H+ (R00631, EC 1.2.1.3). Catalysed by aldehyde dehydrogenase (NAD+): I203_104745 (30160124), I203_105351 (30160981), I203_100418 (30165525), I203_105095 (30168235); aldehyde dehydrogenase family 7 member A1: I203_100779 (30166501).

## Modules complete in this genome
  beta-Oxidation, acyl-CoA synthesis (M00086)
  beta-Oxidation (M00087)
